Nitrate reduction (assimilation) in Daedalea quercina L-15889

Class: Nitrogen metabolism. Proteins placed by automatic annotation (unreviewed entries).

Member: nitrite reductase [NAD(P)H] (EC 1.7.1.4); nitrite reductase (NADH) (EC 1.7.1.15). Genes: DAEQUDRAFT_738707 (A0A165PQ28)
  NH4(+) + 3 NAD(+) + 2 H2O = nitrite + 3 NADH + 5 H(+) [RHEA:24628]
  NH4(+) + 3 NADP(+) + 2 H2O = nitrite + 3 NADPH + 5 H(+) [RHEA:24632]
